A KEGG organism pathway
Organism: Brassica rapa (field mustard) (Eukaryotes > Plants > Eudicots > Mustard family)
Projected from a reference pathway through KEGG orthologs, so not all of it need apply to this organism.

Reaction sequence 1:
Step 1: L-Glutamate => 4-Aminobutanoate. L-Glutamate <=> 4-Aminobutanoate + CO2 (R00261, EC 4.1.1.15). Catalysed by glutamate decarboxylase: 103869654, 103831077, 103839037, 103840927, 103846253, 103851100, 103854027, 103839459, 103856243, 103856242.
Step 2: 4-Aminobutanoate <=> Succinate semialdehyde. 4-Aminobutanoate + Pyruvate <=> Succinate semialdehyde + L-Alanine (R10178, EC 2.6.1.96). Catalysed by 4-aminobutyrate---pyruvate transaminase: 103869111, 103869108, 103834779.
Step 3: Succinate semialdehyde => Succinate. Succinate semialdehyde + NAD+ + H2O <=> Succinate + NADH + H+ (R00713, EC 1.2.1.24). Catalysed by succinate-semialdehyde dehydrogenase, mitochondrial: 103832421.

Further reactions:
L-Glutamate <=> Ammonia + 2-Oxoglutarate. L-Glutamate + NAD+ + H2O <=> 2-Oxoglutarate + Ammonia + NADH + H+ (R00243, EC 1.4.1.3). Catalysed by glutamate dehydrogenase (NAD(P)+): 103828225, 103855726, 103845860, 103847058, 103850656.
L-Glutamine + 2-Oxoglutarate => L-Glutamate. 2 L-Glutamate + NAD+ <=> L-Glutamine + 2-Oxoglutarate + NADH + H+ (R00093, EC 1.4.1.14). Catalysed by glutamate synthase (NADH): 103857079.
L-Glutamate <=> Ammonia + 2-Oxoglutarate. L-Glutamate + NADP+ + H2O <=> 2-Oxoglutarate + Ammonia + NADPH + H+ (R00248, EC 1.4.1.3, 1.4.1.4). Catalysed by glutamate dehydrogenase (NAD(P)+): 103828225, 103855726, 103845860, 103847058, 103850656; glutamate dehydrogenase (NADP+): 103832828, 103871264.
L-Glutamate => L-Glutamine. ATP + L-Glutamate + Ammonia <=> ADP + Orthophosphate + L-Glutamine (R00253, EC 6.3.1.2). Catalysed by glutamine synthetase: 103833698, 103839002, 103852318, 103846320, 103851053, 103849205, 103859729, 103863734, 103869648, 103871469.
L-Glutamine => Ammonia + L-Glutamate. L-Glutamine + H2O <=> L-Glutamate + Ammonia (R00256, EC 6.3.5.5). Catalysed by carbamoyl-phosphate synthase large subunit: 103840449; carbamoyl-phosphate synthase small subunit: 103831356, 103852593.
L-Glutamine => Carbamoyl phosphate. 2 ATP + L-Glutamine + HCO3- + H2O <=> 2 ADP + Orthophosphate + L-Glutamate + Carbamoyl phosphate (R00575, EC 6.3.5.5). Catalysed by carbamoyl-phosphate synthase large subunit: 103840449; carbamoyl-phosphate synthase small subunit: 103831356, 103852593.
2-Oxoglutaramate => 2-Oxoglutarate. 2-Oxoglutaramate + H2O <=> 2-Oxoglutarate + Ammonia (R00269, EC 3.5.1.3). Catalysed by omega-amidase: 103846671, 103855952.
L-Glutamine => D-Glucosamine 6-phosphate. L-Glutamine + D-Fructose 6-phosphate <=> L-Glutamate + D-Glucosamine 6-phosphate (R00768, EC 2.6.1.16). Catalysed by glutamine---fructose-6-phosphate transaminase (isomerizing): 103828669, 103860013.
L-Glutamine => 5-Phosphoribosylamine. 5-Phosphoribosylamine + Diphosphate + L-Glutamate <=> L-Glutamine + 5-Phospho-alpha-D-ribose 1-diphosphate + H2O (R01072, EC 2.4.2.14). Catalysed by amidophosphoribosyltransferase: 103834893, 103859513, 103846036.
(S)-1-Pyrroline-5-carboxylate <=> L-Glutamate. (S)-1-Pyrroline-5-carboxylate + NAD+ + 2 H2O <=> L-Glutamate + NADH + H+ (R00707, EC 1.2.1.88). Catalysed by 1-pyrroline-5-carboxylate dehydrogenase: 103874691.
(S)-1-Pyrroline-5-carboxylate <=> L-Glutamate. (S)-1-Pyrroline-5-carboxylate + NADP+ + 2 H2O <=> L-Glutamate + NADPH + H+ (R00708, EC 1.2.1.88). Catalysed by 1-pyrroline-5-carboxylate dehydrogenase: 103874691.
L-Alanine <=> Pyruvate. L-Alanine + 2-Oxoglutarate <=> Pyruvate + L-Glutamate (R00258, EC 2.6.1.2). Catalysed by alanine transaminase: 103842798, 103872517, 103835961; glutamate--glyoxylate aminotransferase: 103829276, 103835672, 103831592, 103840779.
L-Alanine => Pyruvate. L-Alanine + Glyoxylate <=> Pyruvate + Glycine (R00369, EC 2.6.1.44). Catalysed by alanine-glyoxylate transaminase / (R)-3-amino-2-methylpropionate-pyruvate transaminase: 103851253, 103835108, 103865668, 103857781, 103859327, 103867109; alanine-glyoxylate transaminase / serine-glyoxylate transaminase / serine-pyruvate transaminase: 103837641, 103860370; glutamate--glyoxylate aminotransferase: 103829276, 103835672, 103831592, 103840779.
2-Oxosuccinamate => Oxaloacetate. 2-Oxosuccinamate + H2O <=> Oxaloacetate + Ammonia (R00348, EC 3.5.1.3). Catalysed by omega-amidase: 103846671, 103855952.
L-Aspartate <=> Oxaloacetate. L-Aspartate + 2-Oxoglutarate <=> Oxaloacetate + L-Glutamate (R00355, EC 2.6.1.1). Catalysed by aspartate aminotransferase, chloroplastic: 103851376, 103862102; aspartate aminotransferase, cytoplasmic: 103848200, 103851283, 103845742, 103838043, 103838363, 103855915; aspartate aminotransferase, mitochondrial: 103865090.
L-Aspartate => Oxaloacetate. L-Aspartate + H2O + Oxygen <=> Oxaloacetate + Ammonia + Hydrogen peroxide (R00357, EC 1.4.3.16). Catalysed by L-aspartate oxidase: 103846459.
L-Asparagine => L-Aspartate. L-Asparagine + H2O <=> L-Aspartate + Ammonia (R00485, EC 3.5.1.1). Catalysed by L-asparaginase / beta-aspartyl-peptidase: 103840193, 103847126, 103847127, 103869850.
L-Aspartate <=> L-Asparagine. ATP + L-Aspartate + L-Glutamine + H2O <=> AMP + Diphosphate + L-Asparagine + L-Glutamate (R00578, EC 6.3.5.4). Catalysed by asparagine synthase (glutamine-hydrolysing): 103873925, 103873256, 103873584, 103855856.
L-Aspartate => N6-(1,2-Dicarboxyethyl)-AMP. GTP + IMP + L-Aspartate <=> GDP + Orthophosphate + N6-(1,2-Dicarboxyethyl)-AMP (R01135, EC 6.3.4.4). Catalysed by adenylosuccinate synthase: 103841669, 103830112, 103863037.
N6-(1,2-Dicarboxyethyl)-AMP => Fumarate. N6-(1,2-Dicarboxyethyl)-AMP <=> Fumarate + AMP (R01083, EC 4.3.2.2). Catalysed by adenylosuccinate lyase: 103856372, 103834062, 103860993.
L-Aspartate => N-Carbamoyl-L-aspartate. Carbamoyl phosphate + L-Aspartate <=> Orthophosphate + N-Carbamoyl-L-aspartate (R01397, EC 2.1.3.2). Catalysed by aspartate carbamoyltransferase catalytic subunit: 103869333.
L-Aspartate => N-(L-Arginino)succinate. ATP + L-Citrulline + L-Aspartate <=> AMP + Diphosphate + N-(L-Arginino)succinate (R01954, EC 6.3.4.5). Catalysed by argininosuccinate synthase: LOC103862653 (103862653), LOC103861509 (103861509).
N-(L-Arginino)succinate => Fumarate. N-(L-Arginino)succinate <=> Fumarate + L-Arginine (R01086, EC 4.3.2.1). Catalysed by argininosuccinate lyase: 103846769.

Compounds on the reference map, across all species:
Ammonia; Pyruvate; L-Glutamate; 2-Oxoglutarate; Oxaloacetate; L-Alanine; Succinate; L-Aspartate; L-Glutamine; Fumarate; L-Asparagine; Citrate; Carbamoyl phosphate; Succinate semialdehyde; 4-Aminobutanoate; D-Glucosamine 6-phosphate; D-Aspartate; N-Carbamoyl-L-aspartate; 2-Oxoglutaramate; N-Acetyl-L-aspartate; 2-Oxosuccinamate; 5-Phosphoribosylamine; N-(L-Arginino)succinate; N6-(1,2-Dicarboxyethyl)-AMP; (S)-1-Pyrroline-5-carboxylate; N-Acetylaspartylglutamate; beta-Citryl-L-glutamate; N-Acetylaspartylglutamylglutamate

This pathway is Alanine, aspartate and glutamate metabolism - Brassica rapa (field mustard).
KEGG pathway brp00250
Class: Metabolism > Amino acid metabolism

Modules complete in this genome:
GABA (gamma-Aminobutyrate) shunt (M00027)

Related pathways:
Glycolysis / Gluconeogenesis; Citrate cycle (TCA cycle); Arginine biosynthesis; Purine metabolism; Pyrimidine metabolism; Glycine, serine and threonine metabolism; Monobactam biosynthesis; Lysine biosynthesis; Arginine and proline metabolism; Histidine metabolism; beta-Alanine metabolism; Cyanoamino acid metabolism; D-Amino acid metabolism; Glutathione metabolism; Amino sugar and nucleotide sugar metabolism; Pyruvate metabolism; Glyoxylate and dicarboxylate metabolism; Butanoate metabolism; C5-Branched dibasic acid metabolism; Nicotinate and nicotinamide metabolism; Pantothenate and CoA biosynthesis; Porphyrin metabolism; Nitrogen metabolism
